Organism: Daphnia magna. Proteins placed by automatic annotation (unreviewed entries).

Sub-pathway: nicotinate D-ribonucleotide from nicotinate
Step 1 of 1: nicotinate phosphoribosyltransferase (EC 6.3.4.21). Genes: APZ42_029596 (A0A162D562)
  5-phospho-alpha-D-ribose 1-diphosphate + nicotinate + ATP + H2O = nicotinate beta-D-ribonucleotide + ADP + phosphate + diphosphate [RHEA:36163]

Sub-pathway: deamido-NAD(+) from nicotinate D-ribonucleotide
Step 1 of 1: nicotinate-nucleotide adenylyltransferase (EC 2.7.7.18); nicotinamide-nucleotide adenylyltransferase (EC 2.7.7.1). Genes: APZ42_017347 (A0A0P4Y354)
  nicotinate beta-D-ribonucleotide + ATP + H(+) = deamido-NAD(+) + diphosphate [RHEA:22860]
  beta-nicotinamide D-ribonucleotide + ATP + H(+) = diphosphate + NAD(+) [RHEA:21360]

Sub-pathway: NAD(+) from deamido-NAD(+) (L-Gln route)
Step 1 of 1: NAD(+) synthase (glutamine-hydrolyzing) (EC 6.3.5.1). Genes: APZ42_031772 (A0A0N8E240)
  deamido-NAD(+) + L-glutamine + ATP + H2O = L-glutamate + AMP + diphosphate + NAD(+) + H(+) [RHEA:24384]

Sub-pathway: quinolinate from L-kynurenine
Step 1 of 3: kynurenine 3-monooxygenase (EC 1.14.13.9). Genes: APZ42_020791 (A0A164XEN7)
  L-kynurenine + NADPH + O2 + H(+) = 3-hydroxy-L-kynurenine + NADP(+) + H2O [RHEA:20545]
Step 2 of 3: kynureninase (EC 3.7.1.3). Genes: APZ42_011587 (A0A162SU31)
  3-hydroxy-L-kynurenine + H2O = 3-hydroxyanthranilate + L-alanine + H(+) [RHEA:25143]
  L-kynurenine + H2O = anthranilate + L-alanine + H(+) [RHEA:16813]
Step 3 of 3: 3-hydroxyanthranilate 3,4-dioxygenase (EC 1.13.11.6). Genes: APZ42_024865 (A0A0N8CNM3)
  3-hydroxyanthranilate + O2 = (2Z,4Z)-2-amino-3-carboxymuconate 6-semialdehyde [RHEA:17953]

Pathway: NAD(+) biosynthesis (cofactor biosynthesis) in Daphnia magna.
